Organism: Flavobacterium cellulosilyticum. Proteins placed by automatic annotation (unreviewed entries).

Sub-pathway: acetyl-CoA from acetate
Step 1 of 2: acetate kinase (EC 2.7.2.1). Genes: ackA (E0F76_12460, A0A4V2YZ72)
  acetate + ATP = acetyl phosphate + ADP [RHEA:11352]
Step 2 of 2: phosphate acetyltransferase (EC 2.3.1.8). Genes: E0F76_12465 (A0A4R5C822)
  acetyl-CoA + phosphate = acetyl phosphate + CoA [RHEA:19521]

Pathway: acetyl-CoA biosynthesis (metabolic intermediate biosynthesis) in Flavobacterium cellulosilyticum.
